Regulon: Thhalv10018737m.g targets
Species: Eutrema salsugineum
Database: PlantRegMap
Method: promoter motif matches that lie in conserved elements or pass the FunTFBS conservation filter

Targets with a functional binding site (FunTFBS) (12):
Thhalv10004521m.g Thhalv10008973m.g Thhalv10010255m.g Thhalv10015202m.g Thhalv10015848m.g Thhalv10017549m.g Thhalv10021298m.g Thhalv10023227m.g Thhalv10023781m.g Thhalv10025944m.g Thhalv10026334m.g Thhalv10029357m.g

Targets with a motif in a conserved element (125):
Thhalv10000138m.g Thhalv10000389m.g Thhalv10000598m.g Thhalv10000918m.g Thhalv10001332m.g Thhalv10001443m.g Thhalv10001920m.g Thhalv10002667m.g Thhalv10002684m.g Thhalv10003051m.g Thhalv10003601m.g Thhalv10003723m.g Thhalv10003763m.g Thhalv10003815m.g Thhalv10004220m.g Thhalv10004586m.g Thhalv10004647m.g Thhalv10005046m.g Thhalv10005238m.g Thhalv10005373m.g Thhalv10005732m.g Thhalv10005880m.g Thhalv10005901m.g Thhalv10005919m.g Thhalv10006113m.g
Thhalv10006143m.g Thhalv10006150m.g Thhalv10006168m.g Thhalv10006177m.g Thhalv10006330m.g Thhalv10006702m.g Thhalv10007382m.g Thhalv10007748m.g Thhalv10007927m.g Thhalv10007974m.g Thhalv10008229m.g Thhalv10008639m.g Thhalv10008809m.g Thhalv10009349m.g Thhalv10009613m.g Thhalv10010109m.g Thhalv10010309m.g Thhalv10010919m.g Thhalv10011375m.g Thhalv10011607m.g Thhalv10011904m.g Thhalv10012441m.g Thhalv10012545m.g Thhalv10012590m.g Thhalv10012680m.g
Thhalv10012738m.g Thhalv10012758m.g Thhalv10012987m.g Thhalv10013434m.g Thhalv10013565m.g Thhalv10013592m.g Thhalv10013794m.g Thhalv10013849m.g Thhalv10013997m.g Thhalv10014564m.g Thhalv10014833m.g Thhalv10015359m.g Thhalv10015642m.g Thhalv10016030m.g Thhalv10016185m.g Thhalv10017650m.g Thhalv10017869m.g Thhalv10018061m.g Thhalv10018478m.g Thhalv10018579m.g Thhalv10018901m.g Thhalv10018925m.g Thhalv10019240m.g Thhalv10019483m.g Thhalv10019625m.g
Thhalv10019778m.g Thhalv10019975m.g Thhalv10020079m.g Thhalv10020186m.g Thhalv10020323m.g Thhalv10020901m.g Thhalv10020903m.g Thhalv10020937m.g Thhalv10021175m.g Thhalv10021244m.g Thhalv10021337m.g Thhalv10021417m.g Thhalv10021592m.g Thhalv10021874m.g Thhalv10022081m.g Thhalv10022225m.g Thhalv10022259m.g Thhalv10022408m.g Thhalv10022809m.g Thhalv10024596m.g Thhalv10024600m.g Thhalv10024624m.g Thhalv10024820m.g Thhalv10024884m.g Thhalv10025268m.g
Thhalv10025296m.g Thhalv10025551m.g Thhalv10026036m.g Thhalv10026106m.g Thhalv10026112m.g Thhalv10026181m.g Thhalv10026257m.g Thhalv10026490m.g Thhalv10026768m.g Thhalv10026939m.g Thhalv10027261m.g Thhalv10027318m.g Thhalv10027338m.g Thhalv10027419m.g Thhalv10027596m.g Thhalv10027723m.g Thhalv10027743m.g Thhalv10027903m.g Thhalv10028070m.g Thhalv10028235m.g Thhalv10028385m.g Thhalv10028418m.g Thhalv10028631m.g Thhalv10028947m.g Thhalv10028991m.g
